IMP biosynthesis via salvage pathway in Mandrillus leucophaeus

Class: Purine metabolism. Proteins placed by automatic annotation (unreviewed entries).

Sub-pathway: IMP from AMP
Step 1 of 1: AMP deaminase (EC 3.5.4.6). Genes: ENSMLEG00000032457.1 (A0A2K5YLU4), ENSMLEG00000035074.1 (A0A2K5Z1S2), ENSMLEG00000037617.1 (A0A2K5ZG95)
  AMP + H2O + H(+) = IMP + NH4(+) [RHEA:14777]

Sub-pathway: IMP from hypoxanthine
Step 1 of 1: hypoxanthine phosphoribosyltransferase (EC 2.4.2.8). Genes: ENSMLEG00000035008.1 (A0A2K5Z1D0)
  IMP + diphosphate = hypoxanthine + 5-phospho-alpha-D-ribose 1-diphosphate [RHEA:17973]
Step 1 of 1: hypoxanthine phosphoribosyltransferase (EC 2.4.2.8). Genes: ENSMLEG00000028663.1 (A0A2K5Y0G0)
  GMP + diphosphate = guanine + 5-phospho-alpha-D-ribose 1-diphosphate [RHEA:25424]
  IMP + diphosphate = hypoxanthine + 5-phospho-alpha-D-ribose 1-diphosphate [RHEA:17973]
